MapMan bin: Protein biosynthesis > ribosome biogenesis > large ribosomal subunit (LSU) > LSU processome > 60S ribosomal subunit cytoplasmic maturation > maturation factor (OLI2)
Species: Petunia axillaris
Database: MapMan bin assignment (PLAZA 5.0)
Identifier: 17.1.2.2.3.6
Parent bin: Protein biosynthesis > ribosome biogenesis > large ribosomal subunit (LSU) > LSU processome > 60S ribosomal subunit cytoplasmic maturation

Genes assigned to this bin (1):
- Peaxi162Scf00057g02234
